Alpha-ribazole biosynthesis in Spirosoma oryzae

Class: Nucleoside biosynthesis. Proteins placed by automatic annotation (unreviewed entries).

Sub-pathway: alpha-ribazole from 5,6-dimethylbenzimidazole
Step 1 of 2: nicotinate-nucleotide--dimethylbenzimidazole phosphoribosyltransferase (EC 2.4.2.21). Genes: cobT (CLV58_14713, A0A2T0RLJ1)
  5,6-dimethylbenzimidazole + nicotinate beta-D-ribonucleotide = alpha-ribazole 5'-phosphate + nicotinate + H(+) [RHEA:11196]
